# PPAR signaling pathway - Miniopterus natalensis (Natal long-fingered bat)
KEGG pathway mna03320
Organism: Miniopterus natalensis (Natal long-fingered bat) (Eukaryotes > Animals > Mammals > Chiroptera)
Derived from the reference map by orthology, which does not show that the pathway is active here.
Class: Organismal Systems > Endocrine system

Peroxisome proliferator-activated receptors (PPARs) are nuclear hormone receptors that are activated by fatty acids and their derivatives. PPAR has three subtypes (PPARalpha, beta/delta, and gamma) showing different expression patterns in vertebrates. Each of them is encoded in a separate gene and binds fatty acids and eicosanoids. PPARalpha plays a role in the clearance of circulating or cellular lipids via the regulation of gene expression involved in lipid metabolism in liver and skeletal muscle. PPARbeta/delta is involved in lipid oxidation and cell proliferation. PPARgamma promotes adipocyte differentiation to enhance blood glucose uptake.

[Interactions and regulation (reference wiring, genes placed by orthology)]
Leukotriene B4/8(S)-HETE activates PPARA by phosphorylation.
9-cis-Retinoic acid activates RXRA/RXRB/RXRG by phosphorylation.
The complex of PPARA + RXRA/RXRB/RXRG induces expression of HMGCS2/HMGCS1, APOA1, APOA2, APOC3, APOA5, PLTP, ME3/ME1, SCD/SCD5, FADS2, CYP7A1, CYP8B1, NR1H3, DBI/107528819 [DBI], FABP1, SLC27A1/SLC27A4, LPL, ACSL1 group (ACSL1, ACSL6, ACSL5, ACSL3, ACSL4, ACSBG1, ACSBG2), EHHADH, ACAA1, SCP2, ACOX3/ACOX1/ACOX2, CPT1A/CPT1B/CPT1C, CPT2, ACADM, ANGPTL4 and UCP1.
The complex of PPARD + RXRA/RXRB/RXRG induces expression of FABP3, CPT1A/CPT1B/CPT1C, ACADL, LPL, ACOX3/ACOX1/ACOX2, ANGPTL4, UCP1, ILK, PDPK1 and UBB.
9(S)-HODE/13(S)-HODE activates PPARG by phosphorylation.
The complex of PPARG + RXRA/RXRB/RXRG induces expression of SCD/SCD5, NR1H3, CYP27A1, SLC27A1/SLC27A4, CD36, LPL, OLR1, ACSL1 group, CPT1A/CPT1B/CPT1C, ANGPTL4, PLIN1 group (PLIN1, PLIN2, PLIN4, PLIN5), 107539508 [FABP4], ADIPOQ, SORBS1, MMP1, UCP1, PCK1/PCK2, AQP7 and GK/GK2.

[Genes]
CD36 (107527173): platelet glycoprotein 4 [K06259]
SLC27A1 (107534343): long-chain fatty acid transport protein 1 [K08745; EC 6.2.1.-]
SLC27A4 (107536191): long-chain fatty acid transport protein 4 [K08745; EC 6.2.1.-]
SLC27A2 (107534887): very long-chain acyl-CoA synthetase [K08746; EC 6.2.1.-, 6.2.1.3]
SLC27A5 (107539367): bile acyl-CoA synthetase [K08748; EC 6.2.1.7]
SLC27A6 (107540964): long-chain fatty acid transport protein 6 isoform X1 [K08749]
FABP1 (107528647): fatty acid-binding protein, liver [K08750]
FABP2 (107527839): fatty acid-binding protein, intestinal [K08751]
FABP3 (107540564): fatty acid-binding protein, heart [K08752]
107539508: fatty acid-binding protein, adipocyte [K08753]
FABP5 (107539502): fatty acid-binding protein, epidermal [K08754]
FABP6 (107537865): gastrotropin [K08755]
FABP7 (107537084): fatty acid-binding protein, brain [K08756]
PPARA (107544345): peroxisome proliferator-activated receptor alpha isoform X1 [K07294]
RXRA (107524613): retinoic acid receptor RXR-alpha [K08524]
RXRB (107542678): retinoic acid receptor RXR-beta [K08525]
RXRG (107537950): retinoic acid receptor RXR-gamma [K08526]
PPARD (107545624): peroxisome proliferator-activated receptor delta [K04504]
PPARG (107534765): peroxisome proliferator-activated receptor gamma [K08530]
HMGCS2 (107545270): hydroxymethylglutaryl-CoA synthase, mitochondrial isoform X1 [K01641; EC 2.3.3.10]
HMGCS1 (107526268): hydroxymethylglutaryl-CoA synthase, cytoplasmic isoform X1 [K01641; EC 2.3.3.10]
APOA1 (107530785): apolipoprotein A-I [K08757]
APOA2 (107535129): LOW QUALITY PROTEIN: apolipoprotein A-II [K08758]
APOC3 (107530786): apolipoprotein C-III [K08759]
APOA5 (107530788): LOW QUALITY PROTEIN: apolipoprotein A-V [K09025]
PLTP (107530899): phospholipid transfer protein [K08761]
ME3 (107532454): NADP-dependent malic enzyme, mitochondrial [K00029; EC 1.1.1.40]
ME1 (107532835): NADP-dependent malic enzyme [K00029; EC 1.1.1.40]
FADS2 (107527684): fatty acid desaturase 2 isoform X1 [K10226; EC 1.14.19.3]
SCD (107542631): acyl-CoA desaturase [K00507; EC 1.14.19.1]
SCD5 (107537146): stearoyl-CoA desaturase 5 [K00507; EC 1.14.19.1]
CYP7A1 (107533134): cholesterol 7-alpha-monooxygenase [K00489; EC 1.14.14.23]
CYP8B1 (107524319): 5-beta-cholestane-3-alpha,7-alpha-diol 12-alpha-hydroxylase [K07431; EC 1.14.14.139]
NR1H3 (107530308): oxysterols receptor LXR-alpha isoform X1 [K08536]
CYP27A1 (107524820): sterol 26-hydroxylase, mitochondrial [K00488; EC 1.14.15.15]
DBI (107534643): acyl-CoA-binding protein [K08762]
107528819: diazepam-binding inhibitor-like 5 [K08762]
LPL (107535437): lipoprotein lipase [K01059; EC 3.1.1.34]
ACSL1 (107535743): long-chain-fatty-acid--CoA ligase 1 isoform X1 [K01897; EC 6.2.1.3]
ACSL6 (107525018): long-chain-fatty-acid--CoA ligase 6 isoform X1 [K01897; EC 6.2.1.3]
ACSL5 (107536432): long-chain-fatty-acid--CoA ligase 5 [K01897; EC 6.2.1.3]
ACSL3 (107526682): long-chain-fatty-acid--CoA ligase 3 [K01897; EC 6.2.1.3]
ACSL4 (107526003): long-chain-fatty-acid--CoA ligase 4 isoform X1 [K01897; EC 6.2.1.3]
ACSBG1 (107534477): long-chain-fatty-acid--CoA ligase ACSBG1 isoform X1 [K15013; EC 6.2.1.3]
ACSBG2 (107525676): long-chain-fatty-acid--CoA ligase ACSBG2 [K15013; EC 6.2.1.3]
OLR1 (107544028): oxidized low-density lipoprotein receptor 1-like [K08763]
EHHADH (107527318): peroxisomal bifunctional enzyme [K07514; EC 4.2.1.17, 1.1.1.35, 5.3.3.8]
ACAA1 (107524306): 3-ketoacyl-CoA thiolase, peroxisomal [K07513; EC 2.3.1.16]
SCP2 (107535398): non-specific lipid-transfer protein isoform X1 [K08764; EC 2.3.1.176]
ACOX3 (107524067): peroxisomal acyl-coenzyme A oxidase 3 [K00232; EC 1.3.3.6]
ACOX1 (107536619): peroxisomal acyl-coenzyme A oxidase 1 isoform X1 [K00232; EC 1.3.3.6]
ACOX2 (107531454): peroxisomal acyl-coenzyme A oxidase 2 [K10214; EC 1.17.99.3]
CPT1A (107537440): carnitine O-palmitoyltransferase 1, liver isoform [K08765; EC 2.3.1.21]
CPT1B (107536060): carnitine O-palmitoyltransferase 1, muscle isoform [K19523; EC 2.3.1.21]
CPT1C (107531792): carnitine O-palmitoyltransferase 1, brain isoform [K19524; EC 2.3.1.21]
CPT2 (107535396): carnitine O-palmitoyltransferase 2, mitochondrial [K08766; EC 2.3.1.21]
ACADL (107524805): long-chain specific acyl-CoA dehydrogenase, mitochondrial [K00255; EC 1.3.8.8]
ACADM (107540115): medium-chain specific acyl-CoA dehydrogenase, mitochondrial [K00249; EC 1.3.8.7]
ANGPTL4 (107529857): angiopoietin-related protein 4 [K08767]
SORBS1 (107542565): sorbin and SH3 domain-containing protein 1 isoform X1 [K06086]
PLIN1 (107540409): perilipin-1 [K08768]
PLIN2 (107531430): perilipin-2 [K17284]
PLIN4 (107525651): LOW QUALITY PROTEIN: perilipin-4 [K20254]
PLIN5 (107525740): perilipin-5 [K20255]
ADIPOQ (107527423): adiponectin [K07296]
MMP1 (107532387): interstitial collagenase [K01388; EC 3.4.24.7]
UCP1 (107532493): mitochondrial brown fat uncoupling protein 1 [K08769]
ILK (107540507): integrin-linked protein kinase [K06272; EC 2.7.11.1]
PDPK1 (107533364): 3-phosphoinositide-dependent protein kinase 1 [K06276; EC 2.7.11.1]
UBB (107524502): polyubiquitin-C [K08770]
PCK1 (107529837): phosphoenolpyruvate carboxykinase, cytosolic [GTP] [K01596; EC 4.1.1.32]
PCK2 (107531716): phosphoenolpyruvate carboxykinase [GTP], mitochondrial isoform X1 [K01596; EC 4.1.1.32]
GK (107534450): glycerol kinase isoform X1 [K00864; EC 2.7.1.30]
GK2 (107537100): glycerol kinase 2 [K00864; EC 2.7.1.30]
AQP7 (107544890): aquaporin-7 isoform X1 [K08771]

[Compounds on the reference map, across all species]
Leukotriene B4; 13(S)-HODE; 9(S)-HODE; 8(S)-HETE; 9-cis-Retinoic acid

[Related pathways]
Fatty acid degradation; Primary bile acid biosynthesis; Glycerophospholipid metabolism; Adipocytokine signaling pathway
